Cell cycle organisation > mitosis and meiosis > meiotic recombination > meiotic crossover > class II interference-insensitive crossover pathway > MUS81-dependent pathway > MUS81-EME1 Holliday junction cleavage heterodimer > component MUS81
Petunia axillaris, MapMan bin assignment (PLAZA 5.0)

Identifier: 13.3.5.5.2.1.1.1
Parent bin: Cell cycle organisation > mitosis and meiosis > meiotic recombination > meiotic crossover > class II interference-insensitive crossover pathway > MUS81-dependent pathway > MUS81-EME1 Holliday junction cleavage heterodimer

Genes assigned to this bin (3):
- Peaxi162Scf00309g00011
- Peaxi162Scf00309g00015
- Peaxi162Scf00309g00016
